Chloroalkane and chloroalkene degradation - Ignavigranum ruoffiae
KEGG pathway iru00625
Organism: Ignavigranum ruoffiae (Prokaryotes > Bacteria > Bacilli > Ignavigranum)
Genes are placed on KEGG's reference pathway by orthology. The organism may not use every step.
Only part of this genome's gene assignments is listed here.
Class: Metabolism > Xenobiotics biodegradation and metabolism

## Reactions
- trans-3-Chloro-2-propene-1-ol => trans-3-Chloroallyl aldehyde. trans-3-Chloro-2-propene-1-ol + NAD+ <=> trans-3-Chloroallyl aldehyde + NADH + H+ (R05233, EC 1.1.1.1). Catalysed by acetaldehyde dehydrogenase / alcohol dehydrogenase: adhE (M0R79_01575).
- cis-3-Chloro-2-propene-1-ol => cis-3-Chloroallyl aldehyde. cis-3-Chloro-2-propene-1-ol + NAD+ <=> cis-3-Chloroallyl aldehyde + NADH + H+ (R05234, EC 1.1.1.1). Catalysed by acetaldehyde dehydrogenase / alcohol dehydrogenase: adhE.
